One subsystem of Gut microbiome atlas model msp_1032, a genome-scale metabolic model of unclassified Clostridiales 6 (metagenomic species pangenome msp_1032): 4 reactions.
The model file names no subsystems; reactions are grouped by the subsystem or pathway that their identifiers have in BiGG, VMH, KEGG or MetaCyc, so a group may be only a fragment of its pathway.

1. rxn03286, EC 4.2.1.-
   H2O + 3alpha,7alpha-Dihydroxy-5beta-cholest-24-enoyl-CoA <-> 3alpha,7alpha,24-Trihydroxy-5beta-cholestanoyl-CoA  (cytosol)

2. rxn03287, EC 1.1.1.-
   NADH + H+ + 3alpha,7alpha-Dihydroxy-5beta-24-oxocholestanoyl-CoA -> NAD + 3alpha,7alpha,24-Trihydroxy-5beta-cholestanoyl-CoA  (cytosol)

3. rxn03289, EC 1.1.1.-
   NADH + H+ + 3alpha,7alpha,12alpha-Trihydroxy-5beta-24-oxocholestanoyl-CoA -> NAD + 3alpha,7alpha,12alpha,24-Tetrahydroxy-5beta-cholestanoyl-CoA  (cytosol)

4. (24R,25R)-3alpha,7alpha,12alpha,24-tetrahydroxy-5beta-cholestanoyl-, EC 4.2.1.107, 4.2.1.-
   3alpha,7alpha,12alpha,24-Tetrahydroxy-5beta-cholestanoyl-CoA <-> H2O + 3alpha,7alpha,12alpha-Trihydroxy-5beta-cholest-24-enoyl-CoA  (cytosol)

Subsystem: Primary bile acid biosynthesis